1,6-anhydro-N-acetylmuramate degradation in Hymenobacter daecheongensis DSM 21074

Class: Amino-sugar metabolism. Proteins placed by automatic annotation (unreviewed entries).

Member: anhydro-N-acetylmuramic acid kinase (EC 2.7.1.170). Genes: anmK (SAMN02745146_0014, A0A1M6LQJ0)
  1,6-anhydro-N-acetyl-beta-muramate + ATP + H2O = N-acetyl-D-muramate 6-phosphate + ADP + H(+) [RHEA:24952]
